Organism: Enterococcus ratti. Proteins placed by automatic annotation (unreviewed entries).

Sub-pathway: D-glyceraldehyde 3-phosphate and glycerone phosphate from D-glucose
Step 2 of 4: glucose-6-phosphate isomerase (EC 5.3.1.9). Genes: pgi (RV14_GL001235, A0A1L8WAR7)
  alpha-D-glucose 6-phosphate = beta-D-fructose 6-phosphate [RHEA:11816]
Step 3 of 4: 6-phosphofructokinase (EC 2.7.1.11). Genes: pfkA (RV14_GL000355, A0A1L8WJL3)
  beta-D-fructose 6-phosphate + ATP = beta-D-fructose 1,6-bisphosphate + ADP + H(+) [RHEA:16109]

Sub-pathway: D-glyceraldehyde 3-phosphate from glycerone phosphate
Step 1 of 1: triose-phosphate isomerase (EC 5.3.1.1). Genes: tpiA (RV14_GL001778, A0A1L8WPY2)
  D-glyceraldehyde 3-phosphate = dihydroxyacetone phosphate [RHEA:18585]

Sub-pathway: pyruvate from D-glyceraldehyde 3-phosphate
Step 2 of 5: phosphoglycerate kinase (EC 2.7.2.3). Genes: pgk (RV14_GL001779, A0A1L8WQ15)
  (2R)-3-phosphoglycerate + ATP = (2R)-3-phospho-glyceroyl phosphate + ADP [RHEA:14801]
Step 3 of 5: phosphoglycerate mutase (2,3-diphosphoglycerate-dependent) (EC 5.4.2.11); phosphoglycerate mutase (2,3-diphosphoglycerate-independent) (EC 5.4.2.12). Genes: gpmA (RV14_GL001361, A0A1L8WR84)
  (2R)-2-phosphoglycerate = (2R)-3-phosphoglycerate [RHEA:15901]
Step 4 of 5: phosphopyruvate hydratase (EC 4.2.1.11). Genes: eno (RV14_GL001777, A0A1L8WQI3)
  (2R)-2-phosphoglycerate = phosphoenolpyruvate + H2O [RHEA:10164]
Step 5 of 5: pyruvate kinase (EC 2.7.1.40). Genes: RV14_GL000356 (A0A1L8WJJ2)
  pyruvate + ATP = phosphoenolpyruvate + ADP + H(+) [RHEA:18157]

Pathway: glycolysis (carbohydrate degradation) in Enterococcus ratti.
